Organism: Moraxella caviae. Proteins placed by automatic annotation (unreviewed entries).

Sub-pathway: protoheme from protoporphyrin-IX
Step 1 of 1: protoporphyrin ferrochelatase (EC 4.98.1.1); coproporphyrin ferrochelatase (EC 4.99.1.9). Genes: hemH (B0181_00335, A0A1T0ACJ3)
  heme b + 2 H(+) = protoporphyrin IX + Fe(2+) [RHEA:22584]
  Fe-coproporphyrin III + 2 H(+) = coproporphyrin III + Fe(2+) [RHEA:49572]

Pathway: protoheme biosynthesis (porphyrin-containing compound metabolism) in Moraxella caviae.
